Organism: Grosmannia clavigera kw1407. Proteins placed by automatic annotation (unreviewed entries).

Sub-pathway: 4-aminobenzoate from chorismate
Step 1 of 2: aminodeoxychorismate synthase (EC 2.6.1.85). Genes: CMQ_553 (F0XD03)
  chorismate + L-glutamine = 4-amino-4-deoxychorismate + L-glutamate [RHEA:11672]

Sub-pathway: 7,8-dihydrofolate from 2-amino-4-hydroxy-6-hydroxymethyl-7,8-dihydropteridine diphosphate and 4-aminobenzoate
Step 1 of 2: dihydropteroate synthase (EC 2.5.1.15); 2-amino-4-hydroxy-6-hydroxymethyldihydropteridine diphosphokinase (EC 2.7.6.3); dihydroneopterin aldolase (EC 4.1.2.25). Genes: CMQ_4182 (F0X956)
  (7,8-dihydropterin-6-yl)methyl diphosphate + 4-aminobenzoate = 7,8-dihydropteroate + diphosphate [RHEA:19949]
  6-hydroxymethyl-7,8-dihydropterin + ATP = (7,8-dihydropterin-6-yl)methyl diphosphate + AMP + H(+) [RHEA:11412]
  7,8-dihydroneopterin = 6-hydroxymethyl-7,8-dihydropterin + glycolaldehyde [RHEA:10540]

Not placed at a step:
Other members. Genes: CMQ_7530 (F0XQ23)

Pathway: tetrahydrofolate biosynthesis (cofactor biosynthesis) in Grosmannia clavigera kw1407.
